A KEGG organism pathway
Organism: Pimelobacter simplex (Prokaryotes > Bacteria > Actinomycetota > Pimelobacter)
Projected from a reference pathway through KEGG orthologs, so not all of it need apply to this organism.

## Reactions
* N-Acylsphingosine => Glucosylceramide. UDP-glucose + N-Acylsphingosine <=> UDP + Glucosylceramide (R01497, EC 2.4.1.80). Catalysed by ceramide glucosyltransferase: KR76_04775.
* Sphingosine 1-phosphate => Ethanolamine phosphate. Sphingosine 1-phosphate <=> Ethanolamine phosphate + Hexadecenal (R06516, EC 4.1.2.27). Catalysed by sphinganine-1-phosphate aldolase: KR76_21575.
* Sphinganine 1-phosphate => Ethanolamine phosphate. Sphinganine 1-phosphate <=> Ethanolamine phosphate + Hexadecanal (R02464, EC 4.1.2.27). Catalysed by sphinganine-1-phosphate aldolase: KR76_21575.

Name of this pathway: Sphingolipid metabolism - Pimelobacter simplex
KEGG pathway psim00600
Class: Metabolism > Lipid metabolism
